One subsystem of Gut microbiome atlas model msp_1013, a genome-scale metabolic model of unclassified Ruminococcaceae (metagenomic species pangenome msp_1013): 4 reactions.
The model file names no subsystems; reactions are grouped by the subsystem or pathway that their identifiers have in BiGG, VMH, KEGG or MetaCyc, so a group may be only a fragment of its pathway.

reaction | equation | compartment | EC | gene rule | PMID
4-Carboxymuconolactone carboxy-lyase | H+ + 4-Carboxymuconolactone <=> CO2 + 3-oxoadipate-enol-lactone | cytosol | 4.1.1.44 | - | -
2-Hydroxy-2-hydropyrone-4,6-dicarboxylate:NAD+ 6-oxidoreductase | NAD + 2-Hydroxy-2-hydropyrone-4,6-dicarboxylate => NADH + H+ + 2-Pyrone-4,6-dicarboxylate | cytosol | 1.2.1.45 | - | -
2-Hydroxy-2-hydropyrone-4,6-dicarboxylate:NADP+ 6-oxidoreductase | NADP + 2-Hydroxy-2-hydropyrone-4,6-dicarboxylate <=> NADPH + H+ + 2-Pyrone-4,6-dicarboxylate | cytosol | 1.2.1.45 | - | -
rxn03864 | NADH + H+ + 2-Oxocyclohexane-1-carbonyl-CoA => NAD + 2-Hydroxycyclohexane-1-carboxyl-CoA | cytosol | 1.1.1.- | - | -

Subsystem: Benzoate degradation